L-proline biosynthesis in Mycolicibacterium canariasense

Class: Amino-acid biosynthesis. Proteins placed by automatic annotation (unreviewed entries).

Sub-pathway: L-glutamate 5-semialdehyde from L-glutamate
Step 1 of 2: glutamate 5-kinase (EC 2.7.2.11). Genes: proB (RMCC_3393, A0A100WDA7)
  L-glutamate + ATP = L-glutamyl 5-phosphate + ADP [RHEA:14877]
Step 2 of 2: glutamate-5-semialdehyde dehydrogenase (EC 1.2.1.41). Genes: proA (RMCC_3383, A0A100WDU3)
  L-glutamate 5-semialdehyde + phosphate + NADP(+) = L-glutamyl 5-phosphate + NADPH + H(+) [RHEA:19541]

Sub-pathway: L-proline from L-glutamate 5-semialdehyde
Step 1 of 1: pyrroline-5-carboxylate reductase (EC 1.5.1.2). Genes: proC (RMCC_4628, A0A100WG52)
  L-proline + NAD(+) = (S)-1-pyrroline-5-carboxylate + NADH + 2 H(+) [RHEA:14105]
  L-proline + NADP(+) = (S)-1-pyrroline-5-carboxylate + NADPH + 2 H(+) [RHEA:14109]

Not placed at a step:
Other members. Genes: RMCC_4126 (A0A117IB08)
